EMBL GEMs Paenibacillus mucilaginosus 3016: Glycolysis
Organism: Paenibacillus mucilaginosus 3016
3 reactions and 2 genes.
The model file names no subsystems; reactions are grouped by the subsystem or pathway that their identifiers have in BiGG, VMH, KEGG or MetaCyc, so a group may be only a fragment of its pathway.

1. Dehydrogluconokinase (2DHGLCK), EC 2.7.1.13
   ATP + 2 H+ + 2-Dehydro-D-gluconate -> ADP + 6-Phospho-2-dehydro-D-gluconate  (cytosol)
   Genes: WP_014368339.1

2. Phosphogluconate 2 dehydrogenase (PGLCNDH), EC 1.1.1.43
   Nicotinamide adenine dinucleotide phosphate - reduced + 6-Phospho-2-dehydro-D-gluconate <-> 6-Phospho-D-gluconate + 2 H+ + Nicotinamide adenine dinucleotide phosphate  (cytosol)
   Genes: WP_013919869.1

3. GADktpp, EC 1.1.99.3
   Flavin adenine dinucleotide oxidized [cytosol] + D-Gluconate [periplasm] <-> Flavin adenine dinucleotide reduced [cytosol] + 2-Dehydro-D-gluconate [periplasm]